A KEGG organism pathway
Organism: Variovorax sp. PMC12 (Prokaryotes > Bacteria > Betaproteobacteria > Variovorax)
Genes are placed on KEGG's reference pathway by orthology. The organism may not use every step.

Reaction sequence 1
1) Salicylate => 2,5-Dihydroxybenzoate. Salicylate + NADH + Oxygen + H+ <=> 2,5-Dihydroxybenzoate + NAD+ + H2O (R07709, EC 1.14.13.172). Catalysed by naphthalene 1,2-dioxygenase ferredoxin component: C4F17_05675; naphthalene 1,2-dioxygenase ferredoxin reductase component: C4F17_05700; salicylate 5-hydroxylase large subunit: C4F17_05695; salicylate 5-hydroxylase small subunit: C4F17_05690. Alternatively: Salicylate + NADPH + Oxygen + H+ <=> 2,5-Dihydroxybenzoate + NADP+ + H2O (R07710, EC 1.14.13.172). Catalysed by naphthalene 1,2-dioxygenase ferredoxin component: C4F17_05675; naphthalene 1,2-dioxygenase ferredoxin reductase component: C4F17_05700; salicylate 5-hydroxylase large subunit: C4F17_05695; salicylate 5-hydroxylase small subunit: C4F17_05690.

Further reactions
  Naphthalene => cis-1,2-Dihydronaphthalene-1,2-diol. Naphthalene + Oxygen + NADH + H+ <=> cis-1,2-Dihydronaphthalene-1,2-diol + NAD+ (R02968, EC 1.14.12.12). Catalysed by naphthalene 1,2-dioxygenase ferredoxin component: C4F17_05675; naphthalene 1,2-dioxygenase ferredoxin reductase component: C4F17_05700.
  1-Methylnaphthalene => cis-1,2-Dihydroxy-1,2-dihydro-8-methylnaphthalene. 1-Methylnaphthalene + Oxygen + NADH + H+ <=> cis-1,2-Dihydroxy-1,2-dihydro-8-methylnaphthalene + NAD+ (R06909, EC 1.14.12.12). Catalysed by naphthalene 1,2-dioxygenase ferredoxin component: C4F17_05675; naphthalene 1,2-dioxygenase ferredoxin reductase component: C4F17_05700.
  1-Hydroxymethylnaphthalene => 1-Naphthaldehyde. 1-Hydroxymethylnaphthalene + NAD+ <=> 1-Naphthaldehyde + NADH + H+ (R06917, EC 1.1.1.1). Catalysed by S-(hydroxymethyl)glutathione dehydrogenase / alcohol dehydrogenase: C4F17_27585; alcohol dehydrogenase, propanol-preferring: C4F17_32300, C4F17_32305.
  (2-Naphthyl)methanol => 2-Naphthaldehyde. (2-Naphthyl)methanol + NAD+ <=> 2-Naphthaldehyde + NADH + H+ (R06927, EC 1.1.1.1). Catalysed by S-(hydroxymethyl)glutathione dehydrogenase / alcohol dehydrogenase: C4F17_27585; alcohol dehydrogenase, propanol-preferring: C4F17_32300, C4F17_32305.
  (2-Naphthyl)methanol => cis-1,2-Dihydroxy-1,2-dihydro-7-hydroxymethylnaphthalene. (2-Naphthyl)methanol + Oxygen + NADH + H+ <=> cis-1,2-Dihydroxy-1,2-dihydro-7-hydroxymethylnaphthalene + NAD+ (R06930, EC 1.14.12.12). Catalysed by naphthalene 1,2-dioxygenase ferredoxin component: C4F17_05675; naphthalene 1,2-dioxygenase ferredoxin reductase component: C4F17_05700.
  2-Methylnaphthalene => cis-1,2-Dihydroxy-1,2-dihydro-7-methylnaphthalene. 2-Methylnaphthalene + Oxygen + NADH + H+ <=> cis-1,2-Dihydroxy-1,2-dihydro-7-methylnaphthalene + NAD+ (R06937, EC 1.14.12.12). Catalysed by naphthalene 1,2-dioxygenase ferredoxin component: C4F17_05675; naphthalene 1,2-dioxygenase ferredoxin reductase component: C4F17_05700.

Name of this pathway: Naphthalene degradation - Variovorax sp. PMC12
KEGG pathway vam00626
Class: Metabolism > Xenobiotics biodegradation and metabolism

Modules complete in this genome
  Salicylate degradation, salicylate => gentisate (M00638)
